S-adenosyl-L-methionine biosynthesis in Dietzia natronolimnaea

Class: Amino-acid biosynthesis. Proteins placed by automatic annotation (unreviewed entries).

Sub-pathway: S-adenosyl-L-methionine from L-methionine
Step 1 of 1: methionine adenosyltransferase (EC 2.5.1.6). Genes: metK (CEY15_00990, A0A2A2WUA6)
  L-methionine + ATP + H2O = S-adenosyl-L-methionine + phosphate + diphosphate [RHEA:21080]
